DTDP-L-rhamnose biosynthesis in Salirhabdus euzebyi

Class: Carbohydrate biosynthesis. Proteins placed by automatic annotation (unreviewed entries).

Member: dTDP-4-dehydrorhamnose 3,5-epimerase (EC 5.1.3.13). Genes: HNQ94_003001 (A0A841Q8A2)
  dTDP-4-dehydro-6-deoxy-alpha-D-glucose = dTDP-4-dehydro-beta-L-rhamnose [RHEA:16969]
Other members. Genes: HNQ94_003003 (A0A841Q867)
